Organism: arsenite-oxidising bacterium NT-25, genome GCA_902502875.2 (Alphaproteobacteria); 22 of 26 orthologous groups of one pathway present.

- AlaS, Alanyl-tRNA synthetase (COG0013; EC 6.1.1.7): RNT25_02257 (CAD6610015.1, 886 aa)
  tRNA(Ala) + L-alanine + ATP = L-alanyl-tRNA(Ala) + AMP + diphosphate
- ArgS, Arginyl-tRNA synthetase (COG0018; EC 6.1.1.19): RNT25_01946 (CAD6606811.1, 585 aa)
  tRNA(Arg) + L-arginine + ATP = L-arginyl-tRNA(Arg) + AMP + diphosphate
- AspS, Aspartyl-tRNA synthetase (COG0173; EC 6.1.1.12): RNT25_01555 (CAD6604271.1, 595 aa)
  tRNA(Asp) + L-aspartate + ATP = L-aspartyl-tRNA(Asp) + AMP + diphosphate
- CysS, Cysteinyl-tRNA synthetase (COG0215; EC 6.1.1.16): RNT25_01485 (CAD6603888.1, 547 aa)
  tRNA(Cys) + L-cysteine + ATP = L-cysteinyl-tRNA(Cys) + AMP + diphosphate
- GatA, Asp-tRNAAsn/Glu-tRNAGln amidotransferase A subunit or related amidase (COG0154; EC 6.3.5.7): RNT25_01694 (CAD6605579.1, 493 aa)
  L-glutamyl-tRNA(Gln) + L-glutamine + ATP + H2O = L-glutaminyl-tRNA(Gln) + L-glutamate + ADP + phosphate + H(+)
- GatB, Asp-tRNAAsn/Glu-tRNAGln amidotransferase B subunit (COG0064): RNT25_01697 (CAD6605601.1, 500 aa)
- GatC, Asp-tRNAAsn/Glu-tRNAGln amidotransferase C subunit (COG0721): RNT25_01693 (CAD6605572.1, 95 aa)
- GlyS, Glycyl-tRNA synthetase beta subunit (COG0751; EC 6.1.1.14): RNT25_00862 (CAD6601398.1, 761 aa)
  tRNA(Gly) + glycine + ATP = glycyl-tRNA(Gly) + AMP + diphosphate
- GlyQ, Glycyl-tRNA synthetase alpha subunit (COG0752; EC 6.1.1.14): RNT25_00857 (CAD6601368.1, 318 aa)
  tRNA(Gly) + glycine + ATP = glycyl-tRNA(Gly) + AMP + diphosphate
- HisS, Histidyl-tRNA synthetase (COG0124; EC 6.1.1.21): RNT25_00809 (CAD6600955.1, 521 aa)
  tRNA(His) + L-histidine + ATP = L-histidyl-tRNA(His) + AMP + diphosphate + H(+)
- IleS, Isoleucyl-tRNA synthetase (COG0060; EC 6.1.1.5): RNT25_00818 (CAD6601059.1, 997 aa)
  tRNA(Ile) + L-isoleucine + ATP = L-isoleucyl-tRNA(Ile) + AMP + diphosphate
- LeuS, Leucyl-tRNA synthetase (COG0495; EC 6.1.1.4): RNT25_04096 (CAD6620927.1, 876 aa)
  tRNA(Leu) + L-leucine + ATP = L-leucyl-tRNA(Leu) + AMP + diphosphate
- LysU, Lysyl-tRNA synthetase (class II) (COG1190; EC 6.1.1.6): RNT25_03165 (CAD6616618.1, 498 aa)
  tRNA(Lys) + L-lysine + ATP = L-lysyl-tRNA(Lys) + AMP + diphosphate
- MetG, Methionyl-tRNA synthetase (COG0143; EC 6.1.1.10): RNT25_02156 (CAD6608902.1, 518 aa)
  tRNA(Met) + L-methionine + ATP = L-methionyl-tRNA(Met) + AMP + diphosphate
- PheS, Phenylalanyl-tRNA synthetase alpha subunit (COG0016; EC 6.1.1.20): RNT25_00349 (CAD6596655.1, 360 aa)
  tRNA(Phe) + L-phenylalanine + ATP = L-phenylalanyl-tRNA(Phe) + AMP + diphosphate + H(+)
- PheT, Phenylalanyl-tRNA synthetase beta subunit (COG0072; EC 6.1.1.20): RNT25_00350 (CAD6596659.1, 807 aa)
  tRNA(Phe) + L-phenylalanine + ATP = L-phenylalanyl-tRNA(Phe) + AMP + diphosphate + H(+)
- ProS, Prolyl-tRNA synthetase (COG0442; EC 6.1.1.15): RNT25_01663 (CAD6605287.1, 440 aa)
  tRNA(Pro) + L-proline + ATP = L-prolyl-tRNA(Pro) + AMP + diphosphate
- SerS, Seryl-tRNA synthetase (COG0172; EC 6.1.1.11): RNT25_01955 (CAD6606874.1, 427 aa)
  (1) tRNA(Ser) + L-serine + ATP = L-seryl-tRNA(Ser) + AMP + diphosphate + H(+). (2) tRNA(Sec) + L-serine + ATP = L-seryl-tRNA(Sec) + AMP + diphosphate + H(+)
- TrpS, Tryptophanyl-tRNA synthetase (COG0180; EC 6.1.1.2): RNT25_00432 (CAD6596995.1, 354 aa)
  tRNA(Trp) + L-tryptophan + ATP = L-tryptophyl-tRNA(Trp) + AMP + diphosphate + H(+)
- TyrS, Tyrosyl-tRNA synthetase (COG0162; EC 6.1.1.1): RNT25_02225 (CAD6609684.1, 418 aa)
  tRNA(Tyr) + L-tyrosine + ATP = L-tyrosyl-tRNA(Tyr) + AMP + diphosphate + H(+)
- ThrS, Threonyl-tRNA synthetase (COG0441; EC 6.1.1.3): RNT25_02120 (CAD6608511.1, 667 aa)
  tRNA(Thr) + L-threonine + ATP = L-threonyl-tRNA(Thr) + AMP + diphosphate + H(+)
- ValS, Valyl-tRNA synthetase (COG0525; EC 6.1.1.9): RNT25_01940 (CAD6606774.1, 971 aa)
  tRNA(Val) + L-valine + ATP = L-valyl-tRNA(Val) + AMP + diphosphate
Not found in this genome: AsnS (COG0017), GRS1 (COG0423), LysS (COG1384), SepRS (COG2024)

Pathway or system: Aminoacyl-tRNA synthetases.
